A KEGG organism pathway
Organism: Moellerella wisconsensis (Prokaryotes > Bacteria > Enterobacteria > Moellerella)
Derived from the reference map by orthology, which does not show that the pathway is active here.

Interactions and regulation (reference wiring, genes placed by orthology):
  Key: -> activation, -| inhibition, => induced expression, =| repressed expression, --- binding, -+- dissociation, ..> indirect effect, -/- lost interaction, ... state change.
  ptsI -> ptsH (phosphorylation)
  ptsH -> crr; nagE; MNY66_11470 [scrA]; MNY66_10135 [bglF]; the complex of murP + crr; the complex of MNY66_08775 [manZ] + MNY66_08770 [manY] + manX; the complex of MNY66_11515 [agaV]/MNY66_01555 [agaV] + MNY66_11505 [agaE]/MNY66_01545 [agaE] + MNY66_11510 [agaW]/MNY66_01550 [agaW] + MNY66_11500 [agaF]/MNY66_01540 [agaF]; MNY66_11500 [agaF]/MNY66_01540 [agaF]; the complex of MNY66_11620 [ulaA] + MNY66_11610 [ulaC] + MNY66_11615 [ulaB] (phosphorylation)
  crr is linked to D-Glucose 6-phosphate (relation type not given)
  The complex of MNY66_08775 [manZ] + MNY66_08770 [manY] + manX is linked to D-Mannose 6-phosphate (relation type not given)
  nagE is linked to N-Acetyl-D-glucosamine 6-phosphate (relation type not given)
  crr is linked to Maltose 6'-phosphate/D-Glucose 6-phosphate (relation type not given)
  MNY66_10135 [bglF] is linked to Arbutin 6-phosphate/Salicin 6-phosphate (relation type not given)
  MNY66_11470 [scrA] is linked to Sucrose 6-phosphate (relation type not given)
  crr is linked to Arbutin 6-phosphate/Salicin 6-phosphate/6-Phospho-beta-D-glucosyl-(1,4)-D-glucose (relation type not given)
  MNY66_11500 [agaF]/MNY66_01540 [agaF] is linked to D-Galactosamine 6-phosphate (relation type not given)
  The complex of MNY66_11515 [agaV]/MNY66_01555 [agaV] + MNY66_11505 [agaE]/MNY66_01545 [agaE] + MNY66_11510 [agaW]/MNY66_01550 [agaW] + MNY66_11500 [agaF]/MNY66_01540 [agaF] is linked to N-Acetyl-D-galactosamine 6-phosphate (relation type not given)
  The complex of murP + crr is linked to N-Acetylmuramic acid 6-phosphate (relation type not given)
  crr is linked to alpha,alpha'-Trehalose 6-phosphate (relation type not given)
  The complex of MNY66_11620 [ulaA] + MNY66_11610 [ulaC] + MNY66_11615 [ulaB] is linked to L-Ascorbate 6-phosphate (relation type not given)
  ptsI -> fruB/ptsH (phosphorylation)
  fruB/ptsH -> fruA (phosphorylation)
  D-Glucose is linked to crr (relation type not given)
  D-Mannose is linked to the complex of MNY66_08775 [manZ] + MNY66_08770 [manY] + manX (relation type not given)
  fruK is linked to beta-D-Fructose 1,6-bisphosphate (relation type not given)
  N-Acetyl-D-glucosamine is linked to nagE (relation type not given)
  Maltose/D-Glucose is linked to crr (relation type not given)
  ptsP -> npr (phosphorylation)
  npr -> ptsN (phosphorylation)
  Sucrose is linked to MNY66_11470 [scrA] (relation type not given)
  Arbutin/Salicin is linked to MNY66_10135 [bglF] (relation type not given)
  Arbutin/Salicin/Cellobiose is linked to crr (relation type not given)
  N-Acetyl-D-galactosamine is linked to the complex of MNY66_11515 [agaV]/MNY66_01555 [agaV] + MNY66_11505 [agaE]/MNY66_01545 [agaE] + MNY66_11510 [agaW]/MNY66_01550 [agaW] + MNY66_11500 [agaF]/MNY66_01540 [agaF] (relation type not given)
  D-Galactosamine is linked to MNY66_11500 [agaF]/MNY66_01540 [agaF] (relation type not given)
  Nitrogen is linked to ptsN (relation type not given)
  alpha,alpha-Trehalose is linked to crr (relation type not given)
  N-Acetylmuramate is linked to the complex of murP + crr (relation type not given)
  Ascorbate is linked to the complex of MNY66_11620 [ulaA] + MNY66_11610 [ulaC] + MNY66_11615 [ulaB] (relation type not given)

Genes:
  ptsI (MNY66_10245): phosphoenolpyruvate-protein phosphotransferase PtsI [K08483; EC 2.7.3.9]
  ptsH (MNY66_10240): phosphocarrier protein Hpr [K02784]
  crr (MNY66_10250): PTS glucose transporter subunit IIA [K02777; EC 2.7.1.-]
  nagE (MNY66_03805): N-acetylglucosamine-specific PTS transporter subunit IIBC [K02804; EC 2.7.1.193]
  MNY66_11470: PTS transporter subunit EIIC [K02810; EC 2.7.1.211]
  MNY66_10135: glucose PTS transporter subunit IIA [K02757; EC 2.7.1.-]
  murP (MNY66_01140): PTS N-acetylmuramic acid transporter subunit IIBC [K11192; EC 2.7.1.192]
  manX (MNY66_08765): PTS mannose transporter subunit IIAB [K02794; EC 2.7.1.191]
  MNY66_08770: PTS mannose/fructose/sorbose transporter subunit IIC [K02795]
  MNY66_08775: PTS mannose transporter subunit IID [K02796]
  MNY66_11500: PTS sugar transporter subunit IIA [K02744; EC 2.7.1.-]
  MNY66_01540: PTS sugar transporter subunit IIA [K02744; EC 2.7.1.-]
  MNY66_11515: PTS system mannose/fructose/N-acetylgalactosamine-transporter subunit IIB [K02745; EC 2.7.1.-]
  MNY66_01555: PTS sugar transporter subunit IIB [K02745; EC 2.7.1.-]
  MNY66_11510: PTS mannose/fructose/sorbose/N-acetylgalactosamine transporter subunit IIC [K02746]
  MNY66_01550: PTS sugar transporter subunit IIC [K02746]
  MNY66_11505: PTS system mannose/fructose/sorbose family transporter subunit IID [K02747]
  MNY66_01545: PTS system mannose/fructose/sorbose family transporter subunit IID [K02747]
  MNY66_11610: PTS sugar transporter subunit IIA [K02821; EC 2.7.1.194]
  MNY66_11615: PTS sugar transporter subunit IIB [K02822; EC 2.7.1.194]
  MNY66_11620: PTS ascorbate transporter subunit IIC [K03475]
  fruB (MNY66_12195): fused PTS fructose transporter subunit IIA/HPr protein [K11183; EC 2.7.1.202]
  fruA (MNY66_12205): PTS fructose transporter subunit IIBC [K02770; EC 2.7.1.202]
  fruK (MNY66_09520): 1-phosphofructokinase [K00882; EC 2.7.1.56]
  fruK (MNY66_12200): 1-phosphofructokinase [K00882; EC 2.7.1.56]
  ptsP (MNY66_02560): phosphoenolpyruvate--protein phosphotransferase [K08484; EC 2.7.3.9]
  npr (MNY66_02095): PTS phosphocarrier protein NPr [K08485]
  ptsN (MNY66_02105): PTS IIA-like nitrogen regulatory protein PtsN [K02806; EC 2.7.1.-]

Name of this pathway: Phosphotransferase system (PTS) - Moellerella wisconsensis
KEGG pathway mwi02060
Class: Environmental Information Processing > Membrane transport
